MapMan bin: Amino acid metabolism > degradation > branched-chain amino acid > branched-chain alpha-keto acid dehydrogenase complex
Species: Oryza sativa Kitaake
Database: MapMan bin assignment (PLAZA 5.0)
Identifier: 4.2.7.2
Parent bin: Amino acid metabolism > degradation > branched-chain amino acid
Child terms with annotated genes: Amino acid metabolism > degradation > branched-chain amino acid > branched-chain alpha-keto acid dehydrogenase complex > E1 2-oxoisovalerate dehydrogenase subcomplex (2); Amino acid metabolism > degradation > branched-chain amino acid > branched-chain alpha-keto acid dehydrogenase complex > lipoamide acyltransferase component E2 (1); Amino acid metabolism > degradation > branched-chain amino acid > branched-chain alpha-keto acid dehydrogenase complex > dihydrolipoamide dehydrogenase component E3 (2)

Amino acid metabolism > degradation > branched-chain amino acid > branched-chain alpha-keto acid dehydrogenase complex > E1 2-oxoisovalerate dehydrogenase subcomplex (2):
- OsKitaake07g047400
- OsKitaake12g059000

Amino acid metabolism > degradation > branched-chain amino acid > branched-chain alpha-keto acid dehydrogenase complex > lipoamide acyltransferase component E2 (1):
- OsKitaake01g147100

Amino acid metabolism > degradation > branched-chain amino acid > branched-chain alpha-keto acid dehydrogenase complex > dihydrolipoamide dehydrogenase component E3 (2):
OsKitaake05g045400 OsKitaake01g153600
